Pathway: Riboflavin metabolism - Weissella soli
KEGG pathway wso00740
Organism: Weissella soli (Prokaryotes > Bacteria > Bacilli > Weissella)
The steps and any description are KEGG's general ones. This genome's genes are matched to them by orthology.
Only part of this genome's gene assignments is listed here.
Class: Metabolism > Metabolism of cofactors and vitamins

Reactions:
* GTP => 2,5-Diamino-6-(5-phospho-D-ribosylamino)pyrimidin-4(3H)-one. GTP + 4 H2O <=> Formate + 2,5-Diamino-6-(5-phospho-D-ribosylamino)pyrimidin-4(3H)-one + 2 Orthophosphate (R00425, EC 3.5.4.25). Catalysed by 3,4-dihydroxy 2-butanone 4-phosphate synthase / GTP cyclohydrolase II: ribB (WSWS_00156).
* 5-Amino-6-(5'-phospho-D-ribitylamino)uracil => 5-Amino-6-(1-D-ribitylamino)uracil. 5-Amino-6-(5'-phospho-D-ribitylamino)uracil + H2O <=> 5-Amino-6-(1-D-ribitylamino)uracil + Orthophosphate (R07280, EC 3.1.3.104). Catalysed by 5-amino-6-(5-phospho-D-ribitylamino)uracil phosphatase: WSWS_00897.
* D-Ribulose 5-phosphate => L-3,4-Dihydroxybutan-2-one 4-phosphate. D-Ribulose 5-phosphate <=> L-3,4-Dihydroxybutan-2-one 4-phosphate + Formate (R07281, EC 4.1.99.12). Catalysed by 3,4-dihydroxy 2-butanone 4-phosphate synthase: ribB.
* Riboflavin => FMN. ATP + Riboflavin <=> ADP + FMN (R00549, EC 2.7.1.26). Catalysed by riboflavin kinase / FMN adenylyltransferase: ribF (WSWS_00638).
* FMN => FAD. ATP + FMN <=> Diphosphate + FAD (R00161, EC 2.7.7.2). Catalysed by riboflavin kinase / FMN adenylyltransferase: ribF.
* Dimethylallyl diphosphate => Dimethylallyl phosphate. Dimethylallyl diphosphate + H2O <=> Dimethylallyl phosphate + Orthophosphate (R12896, EC 3.6.1.-). Catalysed by ADP-ribose diphosphatase: nudF (WSWS_01017).
* Prenol => Dimethylallyl phosphate. Prenol + ATP <=> Dimethylallyl phosphate + ADP (R12897, EC 2.7.1.-). Catalysed by hydroxyethylthiazole kinase: thiM (WSWS_00347).
